Protein modification > tyrosine sulfation
Marchantia polymorpha, MapMan bin assignment (MapMan store resource 538)

Identifier: 18.6
Parent bin: Protein modification
Child terms with annotated genes: Protein modification > tyrosine sulfation > tyrosyl protein sulfotransferase (1)

Protein modification > tyrosine sulfation > tyrosyl protein sulfotransferase (1):
mapoly0061s0093
